Disease: pulpitis
Species: Mus musculus
Database: Rat Genome Database disease ontology annotations
Description: A dental pulp disease characterized by inflammation.
Identifier: DOID:11121
Synonyms: endodontic inflammation; endodontic inflammations; pulpitides
Parent terms: is a dental pulp disease
Evidence codes: ISO sequence orthology

Genes annotated directly (3):
- Ifng (interferon gamma): ISO PMID:12017181
- Il1r1 (interleukin 1 receptor, type I): ISO PMID:19732182
- Tlr4 (toll-like receptor 4): ISO PMID:24267924
